AMP biosynthesis via salvage pathway in Nocardia gamkensis

Class: Purine metabolism. Proteins placed by automatic annotation (unreviewed entries).

Sub-pathway: AMP from ADP
Step 1 of 1: adenylate kinase (EC 2.7.4.3). Genes: adk (HGB38_28855, A0A7X6L9F0)
  AMP + ATP = 2 ADP [RHEA:12973]

Sub-pathway: AMP from adenine
Step 1 of 1: adenine phosphoribosyltransferase (EC 2.4.2.7). Genes: apt (HGB38_26325, A0A7X6L8G2)
  AMP + diphosphate = 5-phospho-alpha-D-ribose 1-diphosphate + adenine [RHEA:16609]
